Regulon: orange1.1g004106m.g targets
Species: Citrus sinensis
Database: PlantRegMap
Method: promoter scan with the factor's binding motif, no further support

Genes with the motif in their promoter (167):
orange1.1g000068m.g, orange1.1g000467m.g, orange1.1g002115m.g, orange1.1g002154m.g, orange1.1g002617m.g, orange1.1g003416m.g, orange1.1g003825m.g, orange1.1g004037m.g, orange1.1g004349m.g, orange1.1g004565m.g, orange1.1g005072m.g, orange1.1g005909m.g, orange1.1g006058m.g, orange1.1g006772m.g, orange1.1g007033m.g, orange1.1g007261m.g, orange1.1g007621m.g, orange1.1g007695m.g, orange1.1g008094m.g, orange1.1g008111m.g, orange1.1g008218m.g, orange1.1g008374m.g, orange1.1g008685m.g, orange1.1g008826m.g, orange1.1g009241m.g,
orange1.1g009382m.g, orange1.1g009561m.g, orange1.1g009563m.g, orange1.1g010261m.g, orange1.1g010944m.g, orange1.1g011010m.g, orange1.1g011022m.g, orange1.1g011120m.g, orange1.1g011625m.g, orange1.1g011670m.g, orange1.1g012762m.g, orange1.1g014230m.g, orange1.1g014301m.g, orange1.1g014513m.g, orange1.1g014755m.g, orange1.1g015263m.g, orange1.1g016367m.g, orange1.1g016470m.g, orange1.1g016644m.g, orange1.1g016677m.g, orange1.1g017644m.g, orange1.1g017671m.g, orange1.1g018341m.g, orange1.1g018366m.g, orange1.1g019236m.g,
orange1.1g019717m.g, orange1.1g019718m.g, orange1.1g019981m.g, orange1.1g020371m.g, orange1.1g020394m.g, orange1.1g020456m.g, orange1.1g020735m.g, orange1.1g020831m.g, orange1.1g020852m.g, orange1.1g021391m.g, orange1.1g021449m.g, orange1.1g021498m.g, orange1.1g022406m.g, orange1.1g022785m.g, orange1.1g023080m.g, orange1.1g024024m.g, orange1.1g024170m.g, orange1.1g025297m.g, orange1.1g025469m.g, orange1.1g026005m.g, orange1.1g026161m.g, orange1.1g026172m.g, orange1.1g026973m.g, orange1.1g027066m.g, orange1.1g027470m.g,
orange1.1g028130m.g, orange1.1g028328m.g, orange1.1g029051m.g, orange1.1g029321m.g, orange1.1g029511m.g, orange1.1g030070m.g, orange1.1g030591m.g, orange1.1g031068m.g, orange1.1g031154m.g, orange1.1g031187m.g, orange1.1g031714m.g, orange1.1g031769m.g, orange1.1g032175m.g, orange1.1g032189m.g, orange1.1g032334m.g, orange1.1g033109m.g, orange1.1g033419m.g, orange1.1g033517m.g, orange1.1g033711m.g, orange1.1g034087m.g, orange1.1g034130m.g, orange1.1g034829m.g, orange1.1g034981m.g, orange1.1g035000m.g, orange1.1g035040m.g,
orange1.1g035094m.g, orange1.1g035702m.g, orange1.1g035973m.g, orange1.1g036426m.g, orange1.1g036764m.g, orange1.1g037001m.g, orange1.1g037264m.g, orange1.1g037343m.g, orange1.1g037525m.g, orange1.1g037654m.g, orange1.1g037814m.g, orange1.1g038027m.g, orange1.1g038045m.g, orange1.1g038623m.g, orange1.1g038723m.g, orange1.1g039167m.g, orange1.1g039169m.g, orange1.1g039181m.g, orange1.1g039489m.g, orange1.1g039885m.g, orange1.1g040816m.g, orange1.1g041036m.g, orange1.1g041174m.g, orange1.1g041199m.g, orange1.1g041207m.g,
orange1.1g041564m.g, orange1.1g041668m.g, orange1.1g041890m.g, orange1.1g042031m.g, orange1.1g042037m.g, orange1.1g042262m.g, orange1.1g042401m.g, orange1.1g042673m.g, orange1.1g042789m.g, orange1.1g042803m.g, orange1.1g043159m.g, orange1.1g043222m.g, orange1.1g043641m.g, orange1.1g043646m.g, orange1.1g043788m.g, orange1.1g043839m.g, orange1.1g044031m.g, orange1.1g044093m.g, orange1.1g044507m.g, orange1.1g044571m.g, orange1.1g044817m.g, orange1.1g044835m.g, orange1.1g045000m.g, orange1.1g045152m.g, orange1.1g045356m.g,
orange1.1g045387m.g, orange1.1g045695m.g, orange1.1g045956m.g, orange1.1g046211m.g, orange1.1g046506m.g, orange1.1g047180m.g, orange1.1g047313m.g, orange1.1g047424m.g, orange1.1g047640m.g, orange1.1g047655m.g, orange1.1g047750m.g, orange1.1g047993m.g, orange1.1g048084m.g, orange1.1g048151m.g, orange1.1g048339m.g, orange1.1g048388m.g, orange1.1g048540m.g
